A KEGG organism pathway
Organism: Mycobacterium shigaense (Prokaryotes > Bacteria > Actinomycetota > Mycobacterium)
Genes are placed on KEGG's reference pathway by orthology. The organism may not use every step.

Genes
  rpsA (MSG_02291): 30S ribosomal protein S1 [K02945]
  rpsB (MSG_01682): 30S ribosomal protein S2 [K02967]
  rpsC (MSG_00912): 30S ribosomal protein S3 [K02982]
  rpsD (MSG_00984): 30S ribosomal protein S4 [K02986]
  rpsE (MSG_00932): 30S ribosomal protein S5 [K02988]
  rpsF (MSG_00076): 30S ribosomal protein S6 [K02990]
  rpsG (MSG_00871): 30S ribosomal protein S7 [K02992]
  rpsH (MSG_00929): 30S ribosomal protein S8 [K02994]
  rpsI (MSG_00998): 30S ribosomal protein S9 [K02996]
  rpsJ (MSG_00905): 30S ribosomal protein S10 [K02946]
  rpsK (MSG_00983): 30S ribosomal protein S11 [K02948]
  rpsL (MSG_00870): 30S ribosomal protein S12 [K02950]
  rpsM (MSG_00982): 30S ribosomal protein S13 [K02952]
  rpsN (MSG_00216): 30S ribosomal protein S14 [K02954]
  rpsZ (MSG_00928): 30S ribosomal protein S14 type Z [K02954]
  rpsO (MSG_01744): 30S ribosomal protein S15 [K02956]
  rpsP (MSG_01658): 30S ribosomal protein S16 [K02959]
  rpsQ (MSG_00915): 30S ribosomal protein S17 [K02961]
  rpsR1 (MSG_00078): 30S ribosomal protein S18 1 [K02963]
  rpsR.2 (MSG_00215): 30S ribosomal protein S18 [K02963]
  rpsS (MSG_00910): 30S ribosomal protein S19 [K02965]
  rpsT (MSG_03408): 30S ribosomal protein S20 [K02968]
  rplA (MSG_00837): 50S ribosomal protein L1 [K02863]
  rplB (MSG_00909): 50S ribosomal protein L2 [K02886]
  rplC (MSG_00906): 50S ribosomal protein L3 [K02906]
  rplD (MSG_00907): 50S ribosomal protein L4 [K02926]
  rplE (MSG_00927): 50S ribosomal protein L5 [K02931]
  rplF (MSG_00930): 50S ribosomal protein L6 [K02933]
  rplL (MSG_00851): 50S ribosomal protein L7/L12 [K02935]
  rplI (MSG_00079): 50S ribosomal protein L9 [K02939]
  rplJ (MSG_00850): 50S ribosomal protein L10 [K02864]
  rplK (MSG_00836): 50S ribosomal protein L11 [K02867]
  rplM (MSG_00997): 50S ribosomal protein L13 [K02871]
  rplN (MSG_00925): 50S ribosomal protein L14 [K02874]
  rplO (MSG_00934): 50S ribosomal protein L15 [K02876]
  rplP (MSG_00913): 50S ribosomal protein L16 [K02878]
  rplQ (MSG_00986): 50S ribosomal protein L17 [K02879]
  rplR (MSG_00931): 50S ribosomal protein L18 [K02881]
  rplS (MSG_01663): 50S ribosomal protein L19 [K02884]
  rplT (MSG_02317): 50S ribosomal protein L20 [K02887]
  rplU (MSG_03448): 50S ribosomal protein L21 [K02888]
  rplV (MSG_00911): 50S ribosomal protein L22 [K02890]
  rplW (MSG_00908): 50S ribosomal protein L23 [K02892]
  rplX (MSG_00926): 50S ribosomal protein L24 [K02895]
  rplY (MSG_04000): 50S ribosomal protein L25 [K02897]
  rpmA (MSG_03447): 50S ribosomal protein L27 [K02899]
  rpmB (MSG_00218): 50S ribosomal protein L28 [K02902]
  MSG_01596: 50S ribosomal protein L28 [K02902]
  rpmC (MSG_00914): 50S ribosomal protein L29 [K02904]
  rpmD (MSG_00933): 50S ribosomal protein L30 [K02907]
  rpmE (MSG_03677): 50S ribosomal protein L31 [K02909]
  rpmF (MSG_04065): 50S ribosomal protein L32 [K02911]
  rpmG1 (MSG_00217): 50S ribosomal protein L33 1 [K02913]
  rpmG2 (MSG_00829): 50S ribosomal protein L33 2 [K02913]
  rpmI (MSG_02316): 50S ribosomal protein L35 [K02916]
  MSG_03660: 16S ribosomal RNA [K01977]
  MSG_03659: 23S ribosomal RNA [K01980]

This pathway is Ribosome - Mycobacterium shigaense.
KEGG pathway mshg03010
Class: Genetic Information Processing > Translation
